# Cell cycle > mitosis and meiosis > sister chromatid separation > cohesin regulator complex > SMC3/TTN7 component

Organism: Galdieria sulphuraria
Source: MapMan bin assignment (Mercator4 X4, Ensembl Plants 39)

Genes assigned to this bin (1):
- Gasu_57770 (structural maintenance of chromosome (SMC ATPase family))

Identifier: 13.3.5.1.2
Parent bin: Cell cycle > mitosis and meiosis > sister chromatid separation > cohesin regulator complex
